# Interleukin-1 beta (Il1b, UniProt Q63264)

Organism: Rattus norvegicus

## Regulation
hypoxia-inducible factor-1α activates (+) Interleukin-1 beta

## Function
Potent proinflammatory cytokine. Initially discovered as the major endogenous pyrogen, induces prostaglandin synthesis, neutrophil influx and activation, T-cell activation and cytokine production, B-cell activation and antibody production, and fibroblast proliferation and collagen production. Promotes Th17 differentiation of T-cells. Synergizes with IL12/interleukin-12 to induce IFNG synthesis from T-helper 1 (Th1) cells.